Tetrahydrofolate biosynthesis in Echinicola soli

Class: Cofactor biosynthesis. Proteins placed by automatic annotation (unreviewed entries).

Sub-pathway: 2-amino-4-hydroxy-6-hydroxymethyl-7,8-dihydropteridine diphosphate from 7,8-dihydroneopterin triphosphate
Step 3 of 4: dihydroneopterin aldolase (EC 4.1.2.25). Genes: folB (FKX85_00525, A0A514CCR2)
  7,8-dihydroneopterin = 6-hydroxymethyl-7,8-dihydropterin + glycolaldehyde [RHEA:10540]

Sub-pathway: 5,6,7,8-tetrahydrofolate from 7,8-dihydrofolate
Step 1 of 1: dihydrofolate reductase (EC 1.5.1.3). Genes: FKX85_11675 (A0A514CP21)
  (6S)-5,6,7,8-tetrahydrofolate + NADP(+) = 7,8-dihydrofolate + NADPH + H(+) [RHEA:15009]

Not placed at a step:
Other members. Genes: folK (FKX85_13195, A0A514CJD4)
